Organism: Cenchrus purpureus
Source: MapMan bin assignment (PLAZA 5.0)

Genes assigned to this bin (2):
- GWHGAORA008254
- GWHGAORA063770

MapMan bin: Cell cycle organisation > DNA replication > telomere replication > telomere integrity maintenance complex > component CTC1
Identifier: 13.2.5.2.3
Parent bin: Cell cycle organisation > DNA replication > telomere replication > telomere integrity maintenance complex
